A KEGG organism pathway
Organism: Osmia lignaria (orchard mason bee) (Eukaryotes > Animals > Insects > Hymenoptera)
The steps and any description are KEGG's general ones. This genome's genes are matched to them by orthology.

## Interactions and regulation (reference wiring, genes placed by orthology)
117606570 [NR1H1] induces expression of 117603204 [DRONC], 117605286 [ELF1_2_4], 117603369 [BR-C] and 117603795 [EIP93F].
117603795 [EIP93F] induces expression of 117612035 [APAF1], 117603204 [DRONC] and 117605747 [CASP7]/117601419 [CASP7].
117603369 [BR-C] induces expression of 117603204 [DRONC] and 117605747 [CASP7]/117601419 [CASP7].
117605286 [ELF1_2_4] induces expression of 117605747 [CASP7]/117601419 [CASP7].
117610977 [BUFFY] inhibits 117601034 [DNM1L].
117610977 [BUFFY] indirectly inhibits 117612035 [APAF1].
117612035 [APAF1] activates 117603204 [DRONC].
117603204 [DRONC] activates 117605747 [CASP7]/117601419 [CASP7].
117605747 [CASP7]/117601419 [CASP7] inhibits 117610163 [EGD1], 117605755 [LMNB], 117606302 [EIF5] and 117607905 [PARP1].
117602938 [EIF2AK3] activates 117605830 [ATF4].
117610970 [CASP8] activates 117605747 [CASP7]/117601419 [CASP7].
117611766 [EGFR] activates 117608424 [KRAS].
117608424 [KRAS] activates 117610763 [BRAF].
117610763 [BRAF] activates 117605472 [ERK].
117605127 [TRAF4] activates 117604022 [MAP3K5].
117604022 [MAP3K5] indirectly activates 117610783 [JNK].
117610783 [JNK] activates 117604570 [JUN] and 117602972 [FOSLN] by phosphorylation.
117602972 [FOSLN] induces expression of 117603094 [DUSP10].
117603094 [DUSP10] inhibits 117610783 [JNK].
117604570 [JUN] induces expression of 117603094 [DUSP10].
117610258 [EGR] activates 117609477 [WGN].
117609477 [WGN] activates 117609805 [TRAF6].
117609805 [TRAF6] activates the complex of 117609506 [MAP3K7IP2] + 117610042 [MAP3K7].
117610042 [MAP3K7] activates 117605298 [MAP2K7] by phosphorylation.
117605298 [MAP2K7] activates 117610783 [JNK] by phosphorylation.

## Genes
117606570: ecdysone receptor isoform X1 [K14034]
117603204: caspase-2-like isoform X1 [K20009; EC 3.4.22.-]
117605286: ecdysone-induced protein 74EF-like isoform X1 [K09428]
117603369: protein abrupt isoform X1 [K02174]
117603795: mushroom body large-type Kenyon cell-specific protein 1 isoform X1 [K20015]
117605747: caspase-1-like [K04397; EC 3.4.22.60]
117601419: caspase-1-like [K04397; EC 3.4.22.60]
117612035: apoptotic protease-activating factor 1 isoform X1 [K02084]
117610977: uncharacterized protein LOC117610977 isoform X1 [K20017]
117601034: dynamin-1-like protein isoform X1 [K17065; EC 3.6.5.5]
117602340: transmembrane GTPase Marf [K06030; EC 3.6.5.-]
117607477: cytochrome c [K08738]
117607523: cytochrome c, testis-specific-like [K08738]
117608128: translocator protein [K05770]
117600290: apoptosis-inducing factor 1, mitochondrial isoform X1 [K04727; EC 1.-.-.-]
117601908: mitochondrial Rho GTPase isoform X1 [K07870; EC 3.6.5.-]
117602839: baculoviral IAP repeat-containing protein 6 isoform X1 [K10586; EC 2.3.2.23]
117602938: eukaryotic translation initiation factor 2-alpha kinase-like isoform X1 [K08860; EC 2.7.11.1]
117605830: activating transcription factor of chaperone isoform X1 [K04374]
117603623: serine protease HTRA2, mitochondrial [K08669; EC 3.4.21.108]
117610970: caspase-8-like [K04398; EC 3.4.22.61]
117610163: transcription factor BTF3 homolog 4-like [K01527]
117606302: eukaryotic translation initiation factor 5 [K03262]
117605755: lamin Dm0-like isoform X1 [K07611]
117607905: poly [ADP-ribose] polymerase [K24070; EC 2.4.2.30]
117611766: epidermal growth factor receptor isoform X1 [K04361; EC 2.7.10.1]
117608424: ras-like protein 1 [K07827]
117610763: raf homolog serine/threonine-protein kinase Raf isoform X1 [K04365; EC 2.7.11.1]
117605472: mitogen-activated protein kinase 1 isoform X1 [K04371; EC 2.7.11.24]
117607021: serine/threonine-protein kinase 3 isoform X1 [K04412]
117602646: scaffold protein salvador-like isoform X1 [K16686]
117601748: serine/threonine-protein kinase Warts [K08791; EC 2.7.11.1]
117605127: TNF receptor-associated factor 4 isoform X1 [K09848]
117604022: mitogen-activated protein kinase kinase kinase 15 isoform X1 [K04426; EC 2.7.11.25]
117610258: protein eiger isoform X1 [K16678]
117609477: tumor necrosis factor receptor superfamily member wengen [K16679]
117609805: TNF receptor-associated factor 6-like isoform X1 [K03175; EC 2.3.2.27]
117610042: mitogen-activated protein kinase kinase kinase 7-like [K04427; EC 2.7.11.25]
117609506: TGF-beta-activated kinase 1 and MAP3K7-binding protein 3 isoform X1 [K04404]
117605298: dual specificity mitogen-activated protein kinase kinase hemipterous-like isoform X1 [K04431; EC 2.7.12.2]
117610783: stress-activated protein kinase JNK [K04440; EC 2.7.11.24]
117604570: transcription factor AP-1 [K04448]
117602972: transcription factor kayak isoform X1 [K09031]
117603094: dual specificity protein phosphatase 10-like isoform X1 [K20216; EC 3.1.3.16, 3.1.3.48]
117605841: serine-protein kinase ATM isoform X1 [K04728; EC 2.7.11.1]
117609614: serine/threonine-protein kinase ATR [K06640; EC 2.7.11.1]

The pathway described above: Apoptosis - fly - Osmia lignaria (orchard mason bee)
KEGG pathway olg04214
Class: Cellular Processes > Cell growth and death
